Glycine, serine and threonine metabolism - Turneriella parva
KEGG pathway tpx00260
Organism: Turneriella parva (Prokaryotes > Bacteria > Spirochaetota > Turneriella)
The steps and any description are KEGG's general ones. This genome's genes are matched to them by orthology.
Class: Metabolism > Amino acid metabolism

[Threonine biosynthesis, aspartate => homoserine => threonine (module M00018, complete in this genome)]
1. L-Aspartate => 4-Phospho-L-aspartate. ATP + L-Aspartate <=> ADP + 4-Phospho-L-aspartate (R00480, EC 2.7.2.4). Catalysed by aspartate kinase: Turpa_0262.
2. 4-Phospho-L-aspartate => L-Aspartate 4-semialdehyde. L-Aspartate 4-semialdehyde + Orthophosphate + NADP+ <=> 4-Phospho-L-aspartate + NADPH + H+ (R02291, EC 1.2.1.11). Catalysed by aspartate-semialdehyde dehydrogenase: Turpa_2404.
3. L-Aspartate 4-semialdehyde <=> L-Homoserine. L-Homoserine + NAD+ <=> L-Aspartate 4-semialdehyde + NADH + H+ (R01773, EC 1.1.1.3). Catalysed by homoserine dehydrogenase: Turpa_2739. Alternatively: L-Homoserine + NADP+ <=> L-Aspartate 4-semialdehyde + NADPH + H+ (R01775, EC 1.1.1.3). Catalysed by homoserine dehydrogenase: Turpa_2739.
4. L-Homoserine => O-Phospho-L-homoserine. ATP + L-Homoserine <=> ADP + O-Phospho-L-homoserine (R01771, EC 2.7.1.39). Catalysed by homoserine kinase: Turpa_2512.
5. O-Phospho-L-homoserine => L-Threonine. O-Phospho-L-homoserine + H2O <=> L-Threonine + Orthophosphate (R01466, EC 4.2.3.1). Catalysed by threonine synthase: Turpa_0096.

[Serine biosynthesis, glycerate-3P => serine (module M00020, complete in this genome)]
1. 3-Phospho-D-glycerate <=> 3-Phosphonooxypyruvate. 3-Phospho-D-glycerate + NAD+ <=> 3-Phosphonooxypyruvate + NADH + H+ (R01513, EC 1.1.1.95). Catalysed by D-3-phosphoglycerate dehydrogenase / 2-oxoglutarate reductase: Turpa_2630.
2. 3-Phosphonooxypyruvate <=> O-Phospho-L-serine. O-Phospho-L-serine + 2-Oxoglutarate <=> 3-Phosphonooxypyruvate + L-Glutamate (R04173, EC 2.6.1.52). Catalysed by phosphoserine aminotransferase: Turpa_2065.
3. O-Phospho-L-serine => L-Serine. O-Phospho-L-serine + H2O <=> L-Serine + Orthophosphate (R00582, EC 3.1.3.3). Catalysed by phosphoserine phosphatase: Turpa_3082.

[Glycine cleavage system (module M00621, complete in this genome)]
1. Glycine + Lipoylprotein <=> [Protein]-S8-aminomethyldihydrolipoyllysine + CO2 (R03425, EC 1.4.4.2). Catalysed by glycine cleavage system P protein (glycine dehydrogenase) subunit 1: Turpa_2958; glycine cleavage system P protein (glycine dehydrogenase) subunit 2: Turpa_3922.
2. [Protein]-S8-aminomethyldihydrolipoyllysine + Tetrahydrofolate <=> Dihydrolipoylprotein + 5,10-Methylenetetrahydrofolate + Ammonia (R04125, EC 2.1.2.10). Catalysed by glycine cleavage system T protein (aminomethyltransferase): Turpa_1631.
3. Dihydrolipoylprotein => Lipoylprotein. Dihydrolipoylprotein + NAD+ <=> Lipoylprotein + NADH + H+ (R03815, EC 1.8.1.4). Catalysed by dihydrolipoyl dehydrogenase: Turpa_1162, Turpa_2440.
4. From the substrate of step 2: Glycine + Tetrahydrofolate => Ammonia + 5,10-Methylenetetrahydrofolate. Glycine + Tetrahydrofolate + NAD+ <=> 5,10-Methylenetetrahydrofolate + Ammonia + CO2 + NADH + H+ (R01221, EC 1.4.1.27). Catalysed by glycine cleavage system P protein (glycine dehydrogenase) subunit 1: Turpa_2958; glycine cleavage system P protein (glycine dehydrogenase) subunit 2: Turpa_3922; dihydrolipoyl dehydrogenase: Turpa_1162, Turpa_2440; glycine cleavage system T protein (aminomethyltransferase): Turpa_1631.

[Further reactions]
Glycine <=> L-Serine. 5,10-Methylenetetrahydrofolate + Glycine + H2O <=> Tetrahydrofolate + L-Serine (R00945, EC 2.1.2.1). Catalysed by glycine hydroxymethyltransferase: Turpa_3190.
Aminoacetone => Methylglyoxal. Aminoacetone + H2O + Oxygen <=> Methylglyoxal + Ammonia + Hydrogen peroxide (R02529, EC 1.4.3.4). Catalysed by monoamine oxidase: Turpa_0858.
L-Allothreonine => L-2-Amino-3-oxobutanoic acid. L-Allothreonine + NADP+ <=> L-2-Amino-3-oxobutanoic acid + NADPH + H+ (R10851, EC 1.1.1.381). Catalysed by 3-hydroxy acid dehydrogenase / malonic semialdehyde reductase: Turpa_0236.
L-Serine => Phosphatidylserine. CDP-diacylglycerol + L-Serine <=> CMP + Phosphatidylserine (R01800, EC 2.7.8.8). Catalysed by CDP-diacylglycerol---serine O-phosphatidyltransferase: Turpa_3655.
L-Serine => L-Tryptophan. L-Serine + Indoleglycerol phosphate <=> L-Tryptophan + D-Glyceraldehyde 3-phosphate + H2O (R02722, EC 4.2.1.20). Catalysed by tryptophan synthase alpha chain: Turpa_0282; tryptophan synthase beta chain: Turpa_2626.
2-Phospho-D-glycerate <=> 3-Phospho-D-glycerate (R01518, EC 5.4.2.11). Catalysed by 2,3-bisphosphoglycerate-dependent phosphoglycerate mutase: Turpa_2252.

[Modules complete in this genome]
Serine biosynthesis, glycerate-3P => serine (M00020)
Threonine biosynthesis, aspartate => homoserine => threonine (M00018)
Glycine cleavage system (M00621)
